Clusters of the STRING functional association network
Organism: Aegilops tauschii
Each line gives the genes, then the name.

A0A452YAE8 (Uncharacterized protein); A0A452YLB4 (Uncharacterized protein); A0A452ZML2 (Uncharacterized protein); A0A452ZSF3 (BED-type domain-containing protein); A0A452ZXH1 (DUF4413 domain-containing protein); A0A453A895 (Uncharacterized protein); A0A453ATQ6 (BED-type domain-containing protein); A0A453BNS3 (Uncharacterized protein); A0A453C255 (Uncharacterized protein); A0A453C2B8 (Uncharacterized protein); A0A453C2M7 (DUF4413 domain-containing protein); A0A453CM62 (BED-type domain-containing protein); A0A453DDY8 (Uncharacterized protein); A0A453FGB1 (Uncharacterized protein); A0A453FW87 (Dimer_Tnp_hAT domain-containing protein); A0A453G8M8 (Dimer_Tnp_hAT domain-containing protein); A0A453GHD0 (Uncharacterized protein); A0A453GHL7 (Uncharacterized protein); A0A453H6C1 (Uncharacterized protein); A0A453JIH1 (Uncharacterized protein); A0A453JII2 (Uncharacterized protein); A0A453JII6 (Uncharacterized protein); A0A453KQQ1 (Uncharacterized protein); A0A453KRN5 (Uncharacterized protein); A0A453L4Z9 (BED-type domain-containing protein); A0A453LLH0 (BED-type domain-containing protein); A0A453MYC2 (DUF4413 domain-containing protein); A0A453N586 (BED-type domain-containing protein); A0A453NGQ7 (Dimer_Tnp_hAT domain-containing protein); A0A453NUH6 (Uncharacterized protein); A0A453Q5R6 (BED-type domain-containing protein); A0A453QSZ5 (Uncharacterized protein); A0A453SI48 (Uncharacterized protein); A0A453T0H8 (Dimer_Tnp_hAT domain-containing protein); A0A453T8S2 (Uncharacterized protein) -> hAT-like transposase, RNase-H fold, and SUMO is transferred from E1 to E2 (UBE2I, UBC9)
A0A452YAE8 (Uncharacterized protein); A0A452YLB4 (Uncharacterized protein); A0A452ZXH1 (DUF4413 domain-containing protein); A0A453A895 (Uncharacterized protein); A0A453BNS3 (Uncharacterized protein); A0A453C255 (Uncharacterized protein); A0A453C2M7 (DUF4413 domain-containing protein); A0A453CM62 (BED-type domain-containing protein); A0A453DDY8 (Uncharacterized protein); A0A453FGB1 (Uncharacterized protein); A0A453G8M8 (Dimer_Tnp_hAT domain-containing protein); A0A453GHD0 (Uncharacterized protein); A0A453GHL7 (Uncharacterized protein); A0A453H6C1 (Uncharacterized protein); A0A453JIH1 (Uncharacterized protein); A0A453JII2 (Uncharacterized protein); A0A453JII6 (Uncharacterized protein); A0A453KRN5 (Uncharacterized protein); A0A453L4Z9 (BED-type domain-containing protein); A0A453N586 (BED-type domain-containing protein); A0A453NGQ7 (Dimer_Tnp_hAT domain-containing protein); A0A453NUH6 (Uncharacterized protein); A0A453Q5R6 (BED-type domain-containing protein) -> Transposase-like protein DAYSLEEPER, and SUMO is transferred from E1 to E2 (UBE2I, UBC9)
A0A452YAE8 (Uncharacterized protein); A0A452ZXH1 (DUF4413 domain-containing protein); A0A453A895 (Uncharacterized protein); A0A453BNS3 (Uncharacterized protein); A0A453FGB1 (Uncharacterized protein); A0A453G8M8 (Dimer_Tnp_hAT domain-containing protein); A0A453GHD0 (Uncharacterized protein); A0A453GHL7 (Uncharacterized protein); A0A453H6C1 (Uncharacterized protein); A0A453JIH1 (Uncharacterized protein); A0A453JII6 (Uncharacterized protein); A0A453KRN5 (Uncharacterized protein); A0A453L4Z9 (BED-type domain-containing protein); A0A453N586 (BED-type domain-containing protein); A0A453NGQ7 (Dimer_Tnp_hAT domain-containing protein); A0A453NUH6 (Uncharacterized protein); A0A453Q5R6 (BED-type domain-containing protein) -> Transposase-like protein DAYSLEEPER, and SUMO is transferred from E1 to E2 (UBE2I, UBC9)
A0A453FGB1 (Uncharacterized protein); A0A453GHD0 (Uncharacterized protein); A0A453H6C1 (Uncharacterized protein); A0A453JIH1 (Uncharacterized protein); A0A453NGQ7 (Dimer_Tnp_hAT domain-containing protein); A0A453NUH6 (Uncharacterized protein) -> SUMO is transferred from E1 to E2 (UBE2I, UBC9), and Transposase-like protein DAYSLEEPER
A0A452YAE8 (Uncharacterized protein); A0A453A895 (Uncharacterized protein); A0A453GHL7 (Uncharacterized protein); A0A453JII6 (Uncharacterized protein); A0A453L4Z9 (BED-type domain-containing protein); A0A453Q5R6 (BED-type domain-containing protein) -> hAT-like transposase, RNase-H fold, and BED zinc finger
A0A452YLB4 (Uncharacterized protein); A0A453C255 (Uncharacterized protein); A0A453C2M7 (DUF4413 domain-containing protein); A0A453CM62 (BED-type domain-containing protein); A0A453DDY8 (Uncharacterized protein); A0A453JII2 (Uncharacterized protein) -> Mixed, incl. Transposition, and SUMO is transferred from E1 to E2 (UBE2I, UBC9)
A0A452ZML2 (Uncharacterized protein); A0A452ZSF3 (BED-type domain-containing protein); A0A453FW87 (Dimer_Tnp_hAT domain-containing protein); A0A453MYC2 (DUF4413 domain-containing protein); A0A453QSZ5 (Uncharacterized protein); A0A453T0H8 (Dimer_Tnp_hAT domain-containing protein) -> SUMO is transferred from E1 to E2 (UBE2I, UBC9), and hAT-like transposase, RNase-H fold
A0A452ZYL4 (Dimer_Tnp_hAT domain-containing protein); A0A453AHB8 (Dimer_Tnp_hAT domain-containing protein); A0A453B873 (Myb_DNA-bind_3 domain-containing protein); A0A453C2C1 (BED-type domain-containing protein); A0A453DTN3 (Dimer_Tnp_hAT domain-containing protein); A0A453DWW7 (Uncharacterized protein); A0A453HI69 (SWIM-type domain-containing protein); A0A453IWV7 (Uncharacterized protein); A0A453NGF3 (Myb_DNA-bind_3 domain-containing protein); A0A453PTD1 (Uncharacterized protein); A0A453QFQ2 (Uncharacterized protein); A0A453T7K6 (SWIM-type domain-containing protein) -> Mixed, incl. Transposase-like protein DAYSLEEPER, and BED zinc finger
A0A453AHB8 (Dimer_Tnp_hAT domain-containing protein); A0A453C2C1 (BED-type domain-containing protein); A0A453DTN3 (Dimer_Tnp_hAT domain-containing protein); A0A453NGF3 (Myb_DNA-bind_3 domain-containing protein); A0A453PTD1 (Uncharacterized protein); A0A453QFQ2 (Uncharacterized protein) -> Mixed, incl. BED zinc finger, and Transposase-like protein DAYSLEEPER
A0A453D1B0 (Uncharacterized protein); A0A453D960 (DDE Tnp4 domain-containing protein); A0A453E720 (DDE Tnp4 domain-containing protein); A0A453E725 (DDE Tnp4 domain-containing protein); A0A453QTY4 (DDE Tnp4 domain-containing protein) -> PRC1 complex, and Harbinger transposase-derived nuclease domain
A0A452XM91 (Uncharacterized protein); A0A452YWR3 (LOB domain-containing protein); A0A452ZGC6 (PEROXIDASE_4 domain-containing protein); A0A452ZKG1 (Uncharacterized protein); A0A453AMT7 (BZIP domain-containing protein); A0A453AR78 (Uncharacterized protein); A0A453AXG4 (PPM-type phosphatase domain-containing protein); A0A453AXW9 (Uncharacterized protein); A0A453B330 (Uncharacterized protein); A0A453BBM2 (Uncharacterized protein); A0A453D318 (Pkinase_Tyr domain-containing protein); A0A453DA11 (Uncharacterized protein); A0A453DVI4 (Uncharacterized protein); A0A453EYN1 (ACT domain-containing protein); A0A453GA34 (Uncharacterized protein); A0A453GFF8 (ZF-HD dimerization-type domain-containing protein); A0A453H1V1 (Uncharacterized protein); A0A453HBK2 (GRAM domain-containing protein); A0A453HJJ6 (Uncharacterized protein); A0A453I0K5 (RRM domain-containing protein); A0A453IBL0 (LOB domain-containing protein); A0A453IF21 (Uncharacterized protein); A0A453IHJ0 (SANT domain-containing protein); A0A453IJK4 (Bap31 domain-containing protein); A0A453J0H3 (LOB domain-containing protein); A0A453J5X9 (LOB domain-containing protein); A0A453J9R0 (C2H2-type domain-containing protein); A0A453JII4 (Uncharacterized protein); A0A453KBU4 (ZF-HD dimerization-type domain-containing protein); A0A453KE84 (LOB domain-containing protein); A0A453KJU3 (Uncharacterized protein); A0A453KY65 (Uncharacterized protein); A0A453L1T8 (Uncharacterized protein); A0A453L6W8 (SANT domain-containing protein); A0A453L7P8 (LOB domain-containing protein); A0A453L7Z9 (Uncharacterized protein); A0A453L806 (Uncharacterized protein); A0A453L8L2 (Uncharacterized protein); A0A453LEN8 (Hexosyltransferase); A0A453LTZ8 (X8 domain-containing protein); A0A453M4K5 (Uncharacterized protein); A0A453MRW3 (GRAM domain-containing protein); A0A453MXW2 (LOB domain-containing protein); A0A453NWM4 (Uncharacterized protein); A0A453PAS0 (FLZ-type domain-containing protein); A0A453PGJ4 (Uncharacterized protein); A0A453QC97 (TF-B3 domain-containing protein); A0A453RBK2 (Uncharacterized protein); A0A453SHI2 (Uncharacterized protein); A0A453SPI1 (BZIP domain-containing protein); A0A453SQ08 (PRONE domain-containing protein); A0A453SRH3 (Uncharacterized protein); A0A453T404 (Uncharacterized protein); A0A453TA39 (C2H2-type domain-containing protein); A0A453TC28 (Uncharacterized protein) -> Mixed, incl. Lateral organ boundaries, LOB, and Putative O-fucosyltransferase, plant
A0A452XM91 (Uncharacterized protein); A0A452YWR3 (LOB domain-containing protein); A0A452ZGC6 (PEROXIDASE_4 domain-containing protein); A0A452ZKG1 (Uncharacterized protein); A0A453AR78 (Uncharacterized protein); A0A453AXG4 (PPM-type phosphatase domain-containing protein); A0A453B330 (Uncharacterized protein); A0A453D318 (Pkinase_Tyr domain-containing protein); A0A453DA11 (Uncharacterized protein); A0A453EYN1 (ACT domain-containing protein); A0A453GA34 (Uncharacterized protein); A0A453H1V1 (Uncharacterized protein); A0A453HBK2 (GRAM domain-containing protein); A0A453HJJ6 (Uncharacterized protein); A0A453I0K5 (RRM domain-containing protein); A0A453IBL0 (LOB domain-containing protein); A0A453IF21 (Uncharacterized protein); A0A453IJK4 (Bap31 domain-containing protein); A0A453J0H3 (LOB domain-containing protein); A0A453J5X9 (LOB domain-containing protein); A0A453KBU4 (ZF-HD dimerization-type domain-containing protein); A0A453KY65 (Uncharacterized protein); A0A453L6W8 (SANT domain-containing protein); A0A453L7P8 (LOB domain-containing protein); A0A453L7Z9 (Uncharacterized protein); A0A453L806 (Uncharacterized protein); A0A453L8L2 (Uncharacterized protein); A0A453LEN8 (Hexosyltransferase); A0A453M4K5 (Uncharacterized protein); A0A453MRW3 (GRAM domain-containing protein); A0A453NWM4 (Uncharacterized protein); A0A453PGJ4 (Uncharacterized protein); A0A453RBK2 (Uncharacterized protein); A0A453SHI2 (Uncharacterized protein); A0A453SQ08 (PRONE domain-containing protein); A0A453SRH3 (Uncharacterized protein); A0A453T404 (Uncharacterized protein); A0A453TC28 (Uncharacterized protein) -> Mixed, incl. Lateral organ boundaries, LOB, and Putative O-fucosyltransferase, plant
A0A452XM91 (Uncharacterized protein); A0A452YWR3 (LOB domain-containing protein); A0A452ZGC6 (PEROXIDASE_4 domain-containing protein); A0A452ZKG1 (Uncharacterized protein); A0A453AR78 (Uncharacterized protein); A0A453AXG4 (PPM-type phosphatase domain-containing protein); A0A453B330 (Uncharacterized protein); A0A453D318 (Pkinase_Tyr domain-containing protein); A0A453DA11 (Uncharacterized protein); A0A453GA34 (Uncharacterized protein); A0A453HBK2 (GRAM domain-containing protein); A0A453HJJ6 (Uncharacterized protein); A0A453I0K5 (RRM domain-containing protein); A0A453IF21 (Uncharacterized protein); A0A453IJK4 (Bap31 domain-containing protein); A0A453J0H3 (LOB domain-containing protein); A0A453J5X9 (LOB domain-containing protein); A0A453KBU4 (ZF-HD dimerization-type domain-containing protein); A0A453KY65 (Uncharacterized protein); A0A453L6W8 (SANT domain-containing protein); A0A453L7P8 (LOB domain-containing protein); A0A453L7Z9 (Uncharacterized protein); A0A453L806 (Uncharacterized protein); A0A453L8L2 (Uncharacterized protein); A0A453M4K5 (Uncharacterized protein); A0A453MRW3 (GRAM domain-containing protein); A0A453NWM4 (Uncharacterized protein); A0A453PGJ4 (Uncharacterized protein); A0A453SHI2 (Uncharacterized protein); A0A453SQ08 (PRONE domain-containing protein); A0A453SRH3 (Uncharacterized protein); A0A453T404 (Uncharacterized protein); A0A453TC28 (Uncharacterized protein) -> Mixed, incl. Lateral organ boundaries, LOB, and Putative O-fucosyltransferase, plant
A0A452XM91 (Uncharacterized protein); A0A452YWR3 (LOB domain-containing protein); A0A452ZGC6 (PEROXIDASE_4 domain-containing protein); A0A452ZKG1 (Uncharacterized protein); A0A453AR78 (Uncharacterized protein); A0A453AXG4 (PPM-type phosphatase domain-containing protein); A0A453B330 (Uncharacterized protein); A0A453D318 (Pkinase_Tyr domain-containing protein); A0A453DA11 (Uncharacterized protein); A0A453HBK2 (GRAM domain-containing protein); A0A453HJJ6 (Uncharacterized protein); A0A453I0K5 (RRM domain-containing protein); A0A453IF21 (Uncharacterized protein); A0A453J0H3 (LOB domain-containing protein); A0A453J5X9 (LOB domain-containing protein); A0A453KBU4 (ZF-HD dimerization-type domain-containing protein); A0A453KY65 (Uncharacterized protein); A0A453L6W8 (SANT domain-containing protein); A0A453L7P8 (LOB domain-containing protein); A0A453L806 (Uncharacterized protein); A0A453L8L2 (Uncharacterized protein); A0A453NWM4 (Uncharacterized protein); A0A453SHI2 (Uncharacterized protein); A0A453SQ08 (PRONE domain-containing protein); A0A453SRH3 (Uncharacterized protein); A0A453T404 (Uncharacterized protein); A0A453TC28 (Uncharacterized protein) -> Mostly uncharacterized, incl. Lateral organ boundaries, LOB, and Cellular response to sulfur starvation
A0A452XM91 (Uncharacterized protein); A0A453B330 (Uncharacterized protein); A0A453D318 (Pkinase_Tyr domain-containing protein); A0A453DA11 (Uncharacterized protein); A0A453HBK2 (GRAM domain-containing protein); A0A453HJJ6 (Uncharacterized protein); A0A453I0K5 (RRM domain-containing protein); A0A453IF21 (Uncharacterized protein); A0A453J5X9 (LOB domain-containing protein); A0A453KBU4 (ZF-HD dimerization-type domain-containing protein); A0A453L7P8 (LOB domain-containing protein); A0A453L806 (Uncharacterized protein); A0A453L8L2 (Uncharacterized protein); A0A453SHI2 (Uncharacterized protein); A0A453SQ08 (PRONE domain-containing protein); A0A453SRH3 (Uncharacterized protein) -> Mostly uncharacterized, incl. Cellular response to sulfur starvation, and Regulation of translation in response to stress
A0A453B330 (Uncharacterized protein); A0A453D318 (Pkinase_Tyr domain-containing protein); A0A453IF21 (Uncharacterized protein); A0A453L7P8 (LOB domain-containing protein); A0A453SQ08 (PRONE domain-containing protein); A0A453SRH3 (Uncharacterized protein) -> Mixed, incl. PRONE domain, and Lateral organ boundaries, LOB
A0A453HJJ6 (Uncharacterized protein); A0A453I0K5 (RRM domain-containing protein); A0A453J5X9 (LOB domain-containing protein); A0A453KBU4 (ZF-HD dimerization-type domain-containing protein); A0A453L8L2 (Uncharacterized protein) -> Mixed, incl. Cellular response to sulfur starvation, and UDP-xylose transmembrane transport
A0A452ZGC6 (PEROXIDASE_4 domain-containing protein); A0A453J0H3 (LOB domain-containing protein); A0A453L6W8 (SANT domain-containing protein); A0A453NWM4 (Uncharacterized protein); A0A453TC28 (Uncharacterized protein) -> Mixed, incl. Wound healing, and CALMODULIN-BINDING PROTEIN60
A0A453GA34 (Uncharacterized protein); A0A453IJK4 (Bap31 domain-containing protein); A0A453L7Z9 (Uncharacterized protein); A0A453M4K5 (Uncharacterized protein); A0A453MRW3 (GRAM domain-containing protein); A0A453PGJ4 (Uncharacterized protein) -> Mixed, incl. BAP29/BAP31, transmembrane domain, and Putative small multi-drug export protein
A0A453EYN1 (ACT domain-containing protein); A0A453H1V1 (Uncharacterized protein); A0A453IBL0 (LOB domain-containing protein); A0A453LEN8 (Hexosyltransferase); A0A453RBK2 (Uncharacterized protein) -> Mixed, incl. Sucrose transport, and ACT domain-containing protein ACR1-12
A0A453AMT7 (BZIP domain-containing protein); A0A453AXW9 (Uncharacterized protein); A0A453BBM2 (Uncharacterized protein); A0A453DVI4 (Uncharacterized protein); A0A453GFF8 (ZF-HD dimerization-type domain-containing protein); A0A453IHJ0 (SANT domain-containing protein); A0A453J9R0 (C2H2-type domain-containing protein); A0A453JII4 (Uncharacterized protein); A0A453KE84 (LOB domain-containing protein); A0A453KJU3 (Uncharacterized protein); A0A453L1T8 (Uncharacterized protein); A0A453LTZ8 (X8 domain-containing protein); A0A453MXW2 (LOB domain-containing protein); A0A453PAS0 (FLZ-type domain-containing protein); A0A453QC97 (TF-B3 domain-containing protein); A0A453SPI1 (BZIP domain-containing protein); A0A453TA39 (C2H2-type domain-containing protein) -> Mostly uncharacterized, incl. CCAAT/enhancer-binding protein C/EBP, and ORMDL family
A0A453AXW9 (Uncharacterized protein); A0A453IHJ0 (SANT domain-containing protein); A0A453J9R0 (C2H2-type domain-containing protein); A0A453JII4 (Uncharacterized protein); A0A453MXW2 (LOB domain-containing protein); A0A453QC97 (TF-B3 domain-containing protein) -> Mixed, incl. Zinc finger protein 3-like, and B3 domain-containing transcription factor LEC2-like
A0A453AMT7 (BZIP domain-containing protein); A0A453GFF8 (ZF-HD dimerization-type domain-containing protein); A0A453KE84 (LOB domain-containing protein); A0A453PAS0 (FLZ-type domain-containing protein); A0A453TA39 (C2H2-type domain-containing protein) -> Mixed, incl. ZF-HD protein dimerisation region, and Plant bZIP transcription factors
A0A453DKZ5 (Uncharacterized protein); A0A453E2U5 (LOB domain-containing protein); A0A453EUU7 (Uncharacterized protein); A0A453IUF7 (Uncharacterized protein); A0A453KXK4 (ZF-HD dimerization-type domain-containing protein); A0A453RUY1 (Uncharacterized protein); A0A453RWQ0 (Uncharacterized protein) -> Mixed, incl. Topless family, and Tetratricopeptide repeat protein POLLENLESS 3/SULFUR DEFICIENCY-INDUCED 1
A0A452XCQ8 (Uncharacterized protein); A0A452XTQ0 (Uncharacterized protein); A0A452Y233 (Uncharacterized protein); A0A452Z7V3 (Uncharacterized protein); A0A452ZMT0 (Uncharacterized protein); A0A453D8X4 (PPR_long domain-containing protein); A0A453DKU8 (Uncharacterized protein); A0A453G651 (LOB domain-containing protein); A0A453J7T1 (C2H2-type domain-containing protein); A0A453KMZ0 (SAWADEE domain-containing protein); A0A453PIC4 (Uncharacterized protein); A0A453RRM4 (C2H2-type domain-containing protein); A0A453S5J3 (X8 domain-containing protein) -> Mixed, incl. Zinc finger protein 3-like, and Protein SAWADEE HOMEODOMAIN HOMOLOG 1/2
A0A452XCQ8 (Uncharacterized protein); A0A452ZMT0 (Uncharacterized protein); A0A453D8X4 (PPR_long domain-containing protein); A0A453G651 (LOB domain-containing protein); A0A453J7T1 (C2H2-type domain-containing protein); A0A453S5J3 (X8 domain-containing protein) -> Mixed, incl. (1->3)-beta-D-glucan binding, and Proximal/distal pattern formation
A0A452XTA3 (LOB domain-containing protein); A0A453BUZ1 (Uncharacterized protein); A0A453DAS3 (Hexosyltransferase); A0A453DJG3 (Uncharacterized protein); A0A453HK21 (Uncharacterized protein); A0A453SEN9 (Uncharacterized protein) -> Mixed, incl. Protein of unknown function (DUF616), and Fucose metabolism
A0A453A0A6 (ZF-HD dimerization-type domain-containing protein); A0A453FXR3 (Uncharacterized protein); A0A453GXW0 (LOB domain-containing protein); A0A453H4C5 (Uncharacterized protein); A0A453J0A5 (LOB domain-containing protein); A0A453J0H1 (C2H2-type domain-containing protein); A0A453J9R9 (C2H2-type domain-containing protein); A0A453LH62 (B box-type domain-containing protein); A0A453RZQ8 (X8 domain-containing protein); A0A453SWQ0 (TF-B3 domain-containing protein) -> Mixed, incl. Homeodomain, ZF-HD class, and Lateral organ boundaries, LOB
A0A453J0A5 (LOB domain-containing protein); A0A453J9R9 (C2H2-type domain-containing protein); A0A453LH62 (B box-type domain-containing protein); A0A453RZQ8 (X8 domain-containing protein); A0A453SWQ0 (TF-B3 domain-containing protein) -> Mixed, incl. B3 domain-containing transcription factor LEC2-like, and Carbohydrate-binding X8 domain-containing protein, plant
A0A452Y588 (Uncharacterized protein); A0A452Y857 (Uncharacterized protein); A0A452YCI1 (Uncharacterized protein); A0A452YV11 (Uncharacterized protein); A0A452YYA4 (J domain-containing protein); A0A452ZPM8 (Uncharacterized protein); A0A453C265 (Uncharacterized protein); A0A453D142 (Uncharacterized protein); A0A453D6Y6 (Uncharacterized protein); A0A453DKY1 (Uncharacterized protein); A0A453E0X9 (J domain-containing protein); A0A453EL92 (Uncharacterized protein); A0A453ER78 (J domain-containing protein); A0A453EVY4 (J domain-containing protein); A0A453FGK8 (Uncharacterized protein); A0A453FJX1 (Uncharacterized protein); A0A453G259 (J domain-containing protein); A0A453GBM5 (Uncharacterized protein); A0A453I6K5 (J domain-containing protein); A0A453IDI6 (Uncharacterized protein); A0A453II89 (J domain-containing protein); A0A453ILQ6 (Uncharacterized protein); A0A453IZM7 (Uncharacterized protein); A0A453JE16 (Uncharacterized protein); A0A453JXG7 (Uncharacterized protein); A0A453K5X4 (Uncharacterized protein); A0A453K701 (Uncharacterized protein); A0A453K805 (Uncharacterized protein); A0A453KK57 (GrpE protein homolog); A0A453KUL1 (Uncharacterized protein); A0A453L4L3 (Uncharacterized protein); A0A453LQ69 (Uncharacterized protein); A0A453M567 (Uncharacterized protein); A0A453M595 (Uncharacterized protein); A0A453MGF2 (Uncharacterized protein); A0A453MK56 (Uncharacterized protein); A0A453MPA4 (Uncharacterized protein); A0A453MSX2 (Uncharacterized protein); A0A453P2Q3 (GrpE protein homolog); A0A453P8L6 (Uncharacterized protein); A0A453PLR6 (J domain-containing protein); A0A453PSQ6 (Uncharacterized protein); A0A453PTL5 (Uncharacterized protein); A0A453PZ32 (Uncharacterized protein); A0A453QEK4 (Uncharacterized protein); A0A453QGK5 (Uncharacterized protein); A0A453R132 (Uncharacterized protein); A0A453R4H6 (Uncharacterized protein); A0A453RUK1 (Uncharacterized protein); A0A453S116 (Uncharacterized protein) -> Protein refolding, and GroES chaperonin family
A0A452Y588 (Uncharacterized protein); A0A452YCI1 (Uncharacterized protein); A0A452YV11 (Uncharacterized protein); A0A452YYA4 (J domain-containing protein); A0A452ZPM8 (Uncharacterized protein); A0A453C265 (Uncharacterized protein); A0A453D142 (Uncharacterized protein); A0A453D6Y6 (Uncharacterized protein); A0A453DKY1 (Uncharacterized protein); A0A453EL92 (Uncharacterized protein); A0A453ER78 (J domain-containing protein); A0A453EVY4 (J domain-containing protein); A0A453FGK8 (Uncharacterized protein); A0A453FJX1 (Uncharacterized protein); A0A453G259 (J domain-containing protein); A0A453GBM5 (Uncharacterized protein); A0A453I6K5 (J domain-containing protein); A0A453IDI6 (Uncharacterized protein); A0A453II89 (J domain-containing protein); A0A453ILQ6 (Uncharacterized protein); A0A453IZM7 (Uncharacterized protein); A0A453JE16 (Uncharacterized protein); A0A453JXG7 (Uncharacterized protein); A0A453K5X4 (Uncharacterized protein); A0A453K805 (Uncharacterized protein); A0A453KK57 (GrpE protein homolog); A0A453KUL1 (Uncharacterized protein); A0A453L4L3 (Uncharacterized protein); A0A453LQ69 (Uncharacterized protein); A0A453M567 (Uncharacterized protein); A0A453MGF2 (Uncharacterized protein); A0A453MK56 (Uncharacterized protein); A0A453MPA4 (Uncharacterized protein); A0A453MSX2 (Uncharacterized protein); A0A453P2Q3 (GrpE protein homolog); A0A453P8L6 (Uncharacterized protein); A0A453PSQ6 (Uncharacterized protein); A0A453PTL5 (Uncharacterized protein); A0A453PZ32 (Uncharacterized protein); A0A453QEK4 (Uncharacterized protein); A0A453QGK5 (Uncharacterized protein); A0A453R132 (Uncharacterized protein); A0A453R4H6 (Uncharacterized protein) -> Protein refolding, and GroES chaperonin family
A0A453H146 (LOB domain-containing protein); A0A453H411 (PB1 domain-containing protein); A0A453LMA3 (C2H2-type domain-containing protein); A0A453M5T6 (X8 domain-containing protein); A0A453PK08 (Uncharacterized protein); A0A453R4H9 (Uncharacterized protein) -> Mixed, incl. Protein of unknown function (DUF616), and Carbohydrate-binding X8 domain-containing protein, plant
A0A452YCI1 (Uncharacterized protein); A0A452YV11 (Uncharacterized protein); A0A452YYA4 (J domain-containing protein); A0A452ZPM8 (Uncharacterized protein); A0A453C265 (Uncharacterized protein); A0A453DKY1 (Uncharacterized protein); A0A453FJX1 (Uncharacterized protein); A0A453GBM5 (Uncharacterized protein); A0A453IZM7 (Uncharacterized protein); A0A453JE16 (Uncharacterized protein); A0A453K805 (Uncharacterized protein); A0A453KK57 (GrpE protein homolog); A0A453KUL1 (Uncharacterized protein); A0A453L4L3 (Uncharacterized protein); A0A453LQ69 (Uncharacterized protein); A0A453M567 (Uncharacterized protein); A0A453MGF2 (Uncharacterized protein); A0A453MK56 (Uncharacterized protein); A0A453MPA4 (Uncharacterized protein); A0A453MSX2 (Uncharacterized protein); A0A453P2Q3 (GrpE protein homolog); A0A453PSQ6 (Uncharacterized protein); A0A453PTL5 (Uncharacterized protein); A0A453PZ32 (Uncharacterized protein); A0A453QEK4 (Uncharacterized protein); A0A453QGK5 (Uncharacterized protein); A0A453R132 (Uncharacterized protein); A0A453R4H6 (Uncharacterized protein) -> Mixed, incl. Chaperonin Cpn60, conserved site, and DnaJ central domain
